Butanoate metabolism - Stomoxys calcitrans (stable fly)
KEGG pathway scac00650
Organism: Stomoxys calcitrans (stable fly) (Eukaryotes > Animals > Insects > Diptera)
Projected from a reference pathway through KEGG orthologs, so not all of it need apply to this organism.
Only part of this genome's gene assignments is listed here.
Class: Metabolism > Carbohydrate metabolism

GABA (gamma-Aminobutyrate) shunt (module M00027, complete in this genome):
(1) L-Glutamate => 4-Aminobutanoate. L-Glutamate <=> 4-Aminobutanoate + CO2 (R00261, EC 4.1.1.15). Catalysed by glutamate decarboxylase: Gad1 (106094482).
(2) 4-Aminobutanoate <=> Succinate semialdehyde. 4-Aminobutanoate + 2-Oxoglutarate <=> Succinate semialdehyde + L-Glutamate (R01648, EC 2.6.1.19). Catalysed by 4-aminobutyrate aminotransferase / (S)-3-amino-2-methylpropionate transaminase: Gabat (106084345).
(3) Succinate semialdehyde => Succinate. Succinate semialdehyde + NAD+ + H2O <=> Succinate + NADH + H+ (R00713, EC 1.2.1.24). Catalysed by succinate-semialdehyde dehydrogenase: Ssadh (106080641).

Ketone body biosynthesis, acetyl-CoA => acetoacetate/3-hydroxybutyrate/acetone (module M00088, partly present):
(1) Acetyl-CoA <=> Acetoacetyl-CoA. 2 Acetyl-CoA <=> CoA + Acetoacetyl-CoA (R00238, EC 2.3.1.9). Catalysed by acetyl-CoA C-acetyltransferase: Acat2 (106084818).
(2) Acetoacetyl-CoA + Acetyl-CoA => (S)-3-Hydroxy-3-methylglutaryl-CoA. (S)-3-Hydroxy-3-methylglutaryl-CoA + CoA <=> Acetyl-CoA + H2O + Acetoacetyl-CoA (R01978, EC 2.3.3.10). Catalysed by hydroxymethylglutaryl-CoA synthase: 106085199.
(3) (S)-3-Hydroxy-3-methylglutaryl-CoA => Acetoacetate + Acetyl-CoA. (S)-3-Hydroxy-3-methylglutaryl-CoA <=> Acetyl-CoA + Acetoacetate (R01360, EC 4.1.3.4). Catalysed by hydroxymethylglutaryl-CoA lyase: 106093911.
(4) Acetoacetate <=> (R)-3-Hydroxybutanoate. (R)-3-Hydroxybutanoate + NAD+ <=> Acetoacetate + NADH + H+ (R01361, EC 1.1.1.30). Catalysed by 3-hydroxybutyrate dehydrogenase: 106085492.
(5) From the product of step 3: Acetoacetate => Acetone. Reaction R01366.

Further reactions:
- Acetoacetate <=> Acetoacetyl-CoA. Succinyl-CoA + Acetoacetate <=> Succinate + Acetoacetyl-CoA (R00410, EC 2.8.3.5). Catalysed by 3-oxoacid CoA-transferase: SCOT (106085790).
- Crotonoyl-CoA <=> (S)-3-Hydroxybutanoyl-CoA. (S)-3-Hydroxybutanoyl-CoA <=> Crotonoyl-CoA + H2O (R03026, EC 4.2.1.17). Catalysed by enoyl-CoA hydratase: Echs1 (106082145); enoyl-CoA hydratase / long-chain 3-hydroxyacyl-CoA dehydrogenase: Mtpalpha (106091191).
- 2-Oxoglutarate => 2-Hydroxyglutarate. 2-Hydroxyglutarate + FAD <=> 2-Oxoglutarate + FADH2 (R03534, EC 1.1.99.2). Catalysed by 2-hydroxyglutarate dehydrogenase: L2HGDH (106094778).

Modules complete in this genome:
- GABA (gamma-Aminobutyrate) shunt (M00027)
